Organism: Rattus norvegicus (translated from human by orthology)
Evidence: text mining, prediction, high-throughput screens or automatic expansion of pathway diagrams; not curated as such by hand

Text-mined or predicted regulation:
- Transcription factors without a cited paper, each regulates transcription of [this gene product]: A0A8I5ZMQ8, A6IHU9, Foxa1, Gata3, Prdm14, Tfap2c [PAZAR, DoRothEA confidence D]; Mbd2 [ReMap, DoRothEA confidence D]

Target: Slc16a12
Identifier: D4A734
Protein name: Monocarboxylate transporter 12